D-glycero-D-manno-heptose 7-phosphate biosynthesis in Polynucleobacter asymbioticus QLW-P1DMWA-1

Class: Carbohydrate biosynthesis. Proteins placed by automatic annotation (unreviewed entries).

Sub-pathway: D-glycero-alpha-D-manno-heptose 7-phosphate and D-glycero-beta-D-manno-heptose 7-phosphate from sedoheptulose 7-phosphate
Step 1 of 1: D-sedoheptulose-7-phosphate isomerase (EC 5.3.1.28). Genes: gmhA (Pnuc_0035, A4SUU3)
  2 D-sedoheptulose 7-phosphate = D-glycero-alpha-D-manno-heptose 7-phosphate + D-glycero-beta-D-manno-heptose 7-phosphate [RHEA:27489]
